MapMan bin: Chromatin organisation > DNA methylation > RNA-independent DNA methylation > regulatory cofactor (ORTH/VIM)
Species: Brassica rapa
Database: MapMan bin assignment (PLAZA 5.0)
Identifier: 12.5.2.3
Parent bin: Chromatin organisation > DNA methylation > RNA-independent DNA methylation

Genes assigned to this bin (3):
- BraA09t40977Z
- BraA09t41140Z
- BraA07t30875Z
